A KEGG organism pathway
Organism: Actinomyces lilanjuaniae (Prokaryotes > Bacteria > Actinomycetota > Actinomyces)
Projected from a reference pathway through KEGG orthologs, so not all of it need apply to this organism.
Only part of this genome's gene assignments is listed here.

## Reactions
- (S)-1-Pyrroline-5-carboxylate <=> L-Proline. L-Proline + NADP+ <=> (S)-1-Pyrroline-5-carboxylate + NADPH + H+ (R01251, EC 1.5.1.2). Catalysed by pyrroline-5-carboxylate reductase: proC (D5R93_04610).
- (S)-1-Pyrroline-5-carboxylate <=> L-Proline. L-Proline + NAD+ <=> (S)-1-Pyrroline-5-carboxylate + NADH + H+ (R01248, EC 1.5.1.2). Catalysed by pyrroline-5-carboxylate reductase: proC.
- L-1-Pyrroline-3-hydroxy-5-carboxylate => Hydroxyproline. Hydroxyproline + NAD+ <=> L-1-Pyrroline-3-hydroxy-5-carboxylate + NADH + H+ (R03291, EC 1.5.1.2). Catalysed by pyrroline-5-carboxylate reductase: proC.
- L-1-Pyrroline-3-hydroxy-5-carboxylate => Hydroxyproline. Hydroxyproline + NADP+ <=> L-1-Pyrroline-3-hydroxy-5-carboxylate + NADPH + H+ (R03293, EC 1.5.1.2). Catalysed by pyrroline-5-carboxylate reductase: proC.
- L-erythro-4-Hydroxyglutamate => (4R)-4-Hydroxy-2-oxoglutarate. L-erythro-4-Hydroxyglutamate + 2-Oxoglutarate <=> (4R)-4-Hydroxy-2-oxoglutarate + L-Glutamate (R05052, EC 2.6.1.1). Catalysed by aspartate aminotransferase: D5R93_03070.

The pathway described above: Arginine and proline metabolism - Actinomyces lilanjuaniae
KEGG pathway alil00330
Class: Metabolism > Amino acid metabolism
